glucosinolate biosynthesis from homomethionine

Organism: Zea mays Ms71
Source: MaizeGDB_E2P2_Ms71 E2P2 pathway table (computationally predicted pathway/genome database)

Steps:
1. L-homomethionine + 2 dioxygen + 2 reduced [NADPH-hemoprotein reductase] => (E)-4-(methylthio)-butanaldoxime + CO2 + 3 H2O + 2 oxidized [NADPH-hemoprotein reductase] (EC 1.14.14; RXN-2206)
   no enzyme is linked to this step in the database
2. (E)-4-(methylthio)-butanaldoxime + dioxygen + a reduced [NADPH-hemoprotein reductase] => 1-aci-nitro-4-(methylsulfanyl)butane + H2O + an oxidized [NADPH-hemoprotein reductase] (RXN-11414)
   no enzyme is linked to this step in the database
3. 1-aci-nitro-4-(methylsulfanyl)butane + glutathione => (E)-1-(glutathion-S-yl)-N-hydroxy-ω-(methylsulfanyl)butan-1-imine + H2O (RXN-11422; spontaneous)
4. (E)-1-(glutathion-S-yl)-N-hydroxy-ω-(methylsulfanyl)butan-1-imine + H2O => (E)-1-(L-cysteinylglycin-S-yl)-N-hydroxy-ω-(methylsulfanyl)butan-1-imine + L-glutamate (EC 3.4.19.16; RXN-11430)
   enzyme: glucosinolate gamma-glutamyl hydrolase, encoded by Zm00035ab010370, Zm00035ab054890, Zm00035ab102090, Zm00035ab213360, Zm00035ab224300, Zm00035ab241720
5. (E)-1-(L-cysteinylglycin-S-yl)-N-hydroxy-ω-(methylsulfanyl)butan-1-imine + H2O => 4-(methylthio)butyl-thiohydroximate + L-seryl-glycine (EC 4.4.1; RXN-11438)
   no enzyme is linked to this step in the database
6. UDP-α-D-glucose + 4-(methylthio)butyl-thiohydroximate => H+ + 3-(methylthio)propyl-desulfoglucosinolate + UDP (EC 2.4.1.195; RXN-2208)
   no enzyme is linked to this step in the database
7. 3-(methylthio)propyl-desulfoglucosinolate + 3'-phosphoadenylyl-sulfate => adenosine 3',5'-bisphosphate + H+ + glucoiberverin (EC 2.8.2; RXN-2209)
   enzyme: enzyme, encoded by Zm00035ab054590
8. glucoiberverin + dioxygen + NADPH + H+ => glucoiberin + NADP+ + H2O (EC 1.14.13.237; RXN-2221)
   enzyme: aliphatic glucosinolate S-oxygenase, encoded by Zm00035ab000430, Zm00035ab023530, Zm00035ab023890, Zm00035ab309900, Zm00035ab309910
9. glucoiberin + dioxygen + H2O => 3-hydroxypropyl-glucosinolate + methanesulfonate + H+ (EC 1.14.11; RXN-2223)
   no enzyme is linked to this step in the database
10. 3-hydroxypropyl-glucosinolate + sinapoyl-CoA => 3-sinapoyloxypropylglucosinolate + coenzyme A (RXN-11445)
   no enzyme is linked to this step in the database
11. 3-hydroxypropyl-glucosinolate + benzoyl-CoA => glucomalcommin + coenzyme A (RXN-2224)
   no enzyme is linked to this step in the database
   follows step 9
12. glucoiberin + dioxygen => H+ + sinigrin + methanesulfonate (EC 1.14.11; RXN-2222)
   no enzyme is linked to this step in the database
   follows step 8

Genes (12): Zm00035ab010370, Zm00035ab054890, Zm00035ab102090, Zm00035ab213360, Zm00035ab224300, Zm00035ab241720, Zm00035ab054590, Zm00035ab000430, Zm00035ab023530, Zm00035ab023890, Zm00035ab309900, Zm00035ab309910

Identifier: PWY-1187
Pathway class: Glucosinolate Biosynthesis
Linked pathways: L-homomethionine -> L-homomethionine biosynthesis
Evidence in the reference record: experimental
References: PMID 12049923, 11402209, 19483696, 20303821, 12970475

Summary (from the reference record of this pathway):
Glucosinolates are nitrogen and sulfur containing secondary metabolites found mainly in the order Capparales, which includes crop plants such as oilseed rape, and the model plant Arabidopsis of the Brassicaceae family. Glucosinolates play an important role in plant defense. They also give the typical sharp taste and odor to many members of the Brassicaceae family such as mustard. Glucosinolates are derived from amino acids including methionine, phenylalanine and tyrosine, or tryptophan and are grouped into aliphatic, aromatic, and indolic glucosinolates, respectively. Most of our knowledge on glucosinolate metabolism came from studies in Arabidopsis. Arabidopsis accumulates over 30 different glucosinolates, of which the majority are aliphatic glucosinolates derived from chain elongated methionine (range from homomethionine to hexahomomethionine). The profile of these glucosinolates varies a lot among Arabidopsis ecotypes, a result of allelic variation of the genes involved in glucosinolate biosynthesis. The depicted pathway only illustrates one example of methionine-derived glucosinolates, specifically homomethione-derived (example here is a C3 glucosinolate; C3 referring to the number of methylene groups in the side chain). It should be noted that chain-elongated methiones are converted to their corresponding glucosinolates in a similar fashion. The conversion of aldoxime to thiohydroximate in glucosinolate biosynthesis involves the incorporation of reduced sulfur. Cysteine was previously suggested to be the sulfur-donor. Recent evidence indicates, however, glutathione is more likely to be the sulfur-donating molecule [PMID 19483696].
